Organism: Bos taurus

Receptors in cell-cell communication lists:
- GHSR: listed by ConnectomeDB2025; inferred from the human pair; PMID 29233536

Ligand: LEAP2
Protein name: Liver-expressed antimicrobial peptide 2